# Cytoskeleton organisation > microfilament network > actin polymerisation > SCAR/WAVE ARP2/3-activating complex > component BRK1

Organism: Carica papaya
Source: MapMan bin assignment (PLAZA 5.0)

Genes assigned to this bin (1):
- Cpa.g.sc129.16

Identifier: 20.2.2.2.3
Parent bin: Cytoskeleton organisation > microfilament network > actin polymerisation > SCAR/WAVE ARP2/3-activating complex
